EMBL GEMs Oscillibacter valericigenes Sjm18 20: Anaplerotic Reactions
Organism: Oscillibacter valericigenes Sjm18 20
3 reactions and 3 genes.
The model file names no subsystems; reactions are grouped by the subsystem or pathway that their identifiers have in BiGG, VMH, KEGG or MetaCyc, so a group may be only a fragment of its pathway.

1. Malic enzyme (NAD) (ME1), EC 1.1.1.39
   L-Malate + NAD+ -> CO2 + NADH + Pyruvate  (cytosol)
   Genes: WP_014119122.1

2. Malic enzyme (NADP) (ME2), EC 1.1.1.40
   L-Malate + NADP+ -> CO2 + NADPH + Pyruvate  (cytosol)
   Genes: WP_014118426.1

3. Inorganic diphosphatase (PPA), EC 3.6.1.1
   H2O + Diphosphate -> H+ + 2 Phosphate  (cytosol)
   Genes: WP_014116855.1